Cellular respiration > tricarboxylic acid cycle > succinyl-CoA ligase heterodimer > subunit beta
Brassica rapa, MapMan bin assignment (PLAZA 5.0)

Identifier: 2.3.5.2
Parent bin: Cellular respiration > tricarboxylic acid cycle > succinyl-CoA ligase heterodimer

Genes assigned to this bin (2):
- BraA07t27822Z
- BraA09t37039Z
